Organism: Erigeron canadensis
Source: MapMan bin assignment (PLAZA 5.0)

Genes assigned to this bin (2):
- ECA248G1032
- ECA246G5125

MapMan bin: RNA processing > pre-mRNA splicing > spliceosome-associated non-snRNP MOS4-associated complex (MAC) > associated components > component Bud31
Identifier: 16.2.5.2.9
Parent bin: RNA processing > pre-mRNA splicing > spliceosome-associated non-snRNP MOS4-associated complex (MAC) > associated components
